Organism: Pedobacter cryophilus. Proteins placed by automatic annotation (unreviewed entries).

Other members. Genes: FA046_16620 (A0A4U1BWH0)

Pathway: L-arabinan degradation (glycan metabolism) in Pedobacter cryophilus.
